Fe-Mo cofactor biosynthesis in Nonomuraea fuscirosea

Class: Cofactor biosynthesis. Proteins placed by automatic annotation (unreviewed entries).

Other members. Genes: B0I32_104449 (A0A2T0N5U8)
